D-ribose degradation in Virgibacillus indicus

Class: Carbohydrate metabolism. Proteins placed by automatic annotation (unreviewed entries).

Sub-pathway: D-ribose 5-phosphate from beta-D-ribopyranose
Step 2 of 2: ribokinase (EC 2.7.1.15). Genes: rbsK (CIL03_13035, A0A265N7R7)
  D-ribose + ATP = D-ribose 5-phosphate + ADP + H(+) [RHEA:13697]
